MapMan bin: Secondary metabolism > terpenoids > isoprenyl diphosphate biosynthesis > farnesyl diphosphate synthase
Species: Arabidopsis thaliana
Database: MapMan bin assignment (MapMan store resource 532)
Identifier: 9.1.3.2
Parent bin: Secondary metabolism > terpenoids > isoprenyl diphosphate biosynthesis

Genes assigned to this bin (2):
- FPS1 (farnesyl diphosphate synthase 1)
- FPS2 (farnesyl diphosphate synthase 2)
